A KEGG organism pathway
Organism: Camelus bactrianus (Bactrian camel) (Eukaryotes > Animals > Mammals > Artiodactyla)
The steps and any description are KEGG's general ones. This genome's genes are matched to them by orthology.

Reactions:
  Riboflavin => FMN. ATP + Riboflavin <=> ADP + FMN (R00549, EC 2.7.1.26). Catalysed by riboflavin kinase: RFK (105067288).
  FMN => FAD. ATP + FMN <=> Diphosphate + FAD (R00161, EC 2.7.7.2). Catalysed by FAD synthetase: FLAD1 (105068170).
  FMN => Riboflavin. FMN + H2O <=> Riboflavin + Orthophosphate (R00548, EC 3.1.3.2). Catalysed by tartrate-resistant acid phosphatase type 5: ACP5 (105078311); low molecular weight phosphotyrosine protein phosphatase: ACP1 (105071215); lysosomal acid phosphatase: ACP2 (105076452).
  Riboflavin => Reduced riboflavin. Reduced riboflavin + NADP+ <=> Riboflavin + NADPH + H+ (R05707, EC 1.5.1.30). Catalysed by biliverdin reductase / flavin reductase: BLVRB (105062862).
  FAD => FMN. FAD + H2O <=> AMP + FMN (R00160, EC 3.6.1.9). Catalysed by ectonucleotide pyrophosphatase/phosphodiesterase family member 1/3: ENPP1 (105077221), ENPP3 (105077429).
  FAD => FADH2. FAD + NADPH + H+ <=> FADH2 + NADP+ (R09520, EC 1.5.1.30). Catalysed by biliverdin reductase / flavin reductase: BLVRB.

Name of this pathway: Riboflavin metabolism - Camelus bactrianus (Bactrian camel)
KEGG pathway cbai00740
Class: Metabolism > Metabolism of cofactors and vitamins
